Glycerol degradation via glycerol kinase pathway in Pseudomonas multiresinivorans

Class: Polyol metabolism. Proteins placed by automatic annotation (unreviewed entries).

Sub-pathway: sn-glycerol 3-phosphate from glycerol
Step 1 of 1: glycerol kinase (EC 2.7.1.30). Genes: glpK (G4G71_25665, A0A7Z3GUC5)
  glycerol + ATP = sn-glycerol 3-phosphate + ADP + H(+) [RHEA:21644]
